CTP biosynthesis via de novo pathway in Williamwhitmania taraxaci

Class: Pyrimidine metabolism. Proteins placed by automatic annotation (unreviewed entries).

Sub-pathway: UDP from UMP (UMPK route)
Step 1 of 1: UMP kinase (EC 2.7.4.22). Genes: pyrH (SAMN05216323_106110, A0A1G6QGV1)
  UMP + ATP = UDP + ADP [RHEA:24400]

Sub-pathway: CTP from UDP
Step 2 of 2: CTP synthase (glutamine hydrolyzing) (EC 6.3.4.2). Genes: pyrG (SAMN05216323_10434, A0A1G6NHJ9)
  UTP + L-glutamine + ATP + H2O = CTP + L-glutamate + ADP + phosphate + 2 H(+) [RHEA:26426]
  L-glutamine + H2O = L-glutamate + NH4(+) [RHEA:15889]
  UTP + NH4(+) + ATP = CTP + ADP + phosphate + 2 H(+) [RHEA:16597]
